One subsystem of AGORA2 Staphylococcus succinus subsp casei DSM 15096, a genome-scale metabolic model of Staphylococcus succinus subsp casei DSM 15096, version 2.01: 4 reactions and 4 genes.

1. Adenine Phosphoribosyltransferase, EC 2.4.2.7, 2.4.2.8
   Adenine + 5-Phospho-alpha-D-ribose 1-diphosphate → AMP + Diphosphate  (cytosol)
   Genes: CD110_RS09765
   Rhea 16612; KEGG R00190; MetaNetX MNXR95482

2. Guanine Phosphoribosyltransferase, EC 2.4.2.22, 2.4.2.7, 2.4.2.8
   Guanine + 5-Phospho-alpha-D-ribose 1-diphosphate → GMP + Diphosphate  (cytosol)
   Genes: CD110_RS00475
   Rhea 25427; KEGG R01229; MetaNetX MNXR100409

3. Hypoxanthine Phosphoribosyltransferase (Hypoxanthine), EC 2.4.2.8
   Hypoxanthine + 5-Phospho-alpha-D-ribose 1-diphosphate → IMP + Diphosphate  (cytosol)
   Genes: CD110_RS00475
   Rhea 17976; KEGG R01132; MetaNetX MNXR100752

4. uracil phosphoribosyltransferase, EC 2.4.2.9
   5-Phospho-alpha-D-ribose 1-diphosphate + uracil → Diphosphate + UMP  (cytosol)
   Genes: (CD110_RS01420 or CD110_RS08150) and CD110_RS08150
   KEGG R00966; MetaNetX MNXR105142

Genes: CD110_RS09765, CD110_RS00475, CD110_RS01420, CD110_RS08150

Subsystem: Nucleotide salvage pathway